MapMan bin: Protein biosynthesis > organelle machinery > mitochondrial ribosome > small ribosomal subunit proteome > component mtRPS2
Species: Oryza sativa Kitaake
Database: MapMan bin assignment (PLAZA 5.0)
Identifier: 17.7.1.2.1
Parent bin: Protein biosynthesis > organelle machinery > mitochondrial ribosome > small ribosomal subunit proteome

Genes assigned to this bin (1):
- OsKitaake12g155650
